Response to Aluminum stress

Organism: Secale cereale
Source: Plant Reactome R-SCR-9639136; GO: response to aluminum ion (GO:0010044)

Inferred computationally, by protein orthology, from the curated rice pathway; names of forms and residue numbers follow that pathway's proteins.

Parent pathway: Response to heavy metals

Steps (the source gives no order; links and order are inferred where one step's product is used by another):

1. Influx of Al3+
Inputs: Al3+ [extracellular region]
Outputs: Al3+ [cytosol]
Catalyst: Homologues of Nrat1 [plasma membrane], aluminum ion transmembrane transporter activity
Where:
  Al3+ = aluminium(3+)
  Homologues of Nrat1 = any of SECCE6Rv1G0378040, SECCE6Rv1G0378160
Followed by: step 2

2. Sequesteration of Al
Inputs: Al3+ [cytosol]
Outputs: Al3+ [plant-type vacuole lumen]
Catalyst: Homologues of ALS1 [plant-type vacuole membrane], ABC-type transporter activity
Where:
  Homologues of ALS1 = any of SECCE5Rv1G0353400, SECCE5Rv1G0353420

3. Efflux of UDP-Glucose
Inputs: UDP-Glc [cytosol]
Outputs: UDP-Glc [extracellular region]
Catalyst: STAR1:STAR2 [plasma membrane], UDP-glucose transmembrane transporter activity
Where:
  UDP-Glc = UDP-alpha-D-glucose(2-)
  STAR1:STAR2 = complex of Homologues of STAR1, SECCE1Rv1G0008040
  Homologues of STAR1 = any of SECCE7Rv1G0463760, SECCE7Rv1G0508140

4. Influx of Mg++
Inputs: Mg2+ [extracellular region]
Outputs: Mg2+ [cytosol]
Catalyst: Homologues of MGT1 [plasma membrane], magnesium ion transmembrane transporter activity
Where:
  Homologues of MGT1 = any of SECCE3Rv1G0200760, SECCE3Rv1G0200750

5. Efflux of citrate
Inputs: CIT [cytosol]
Outputs: CIT [extracellular region]
Catalyst: SECCE1Rv1G0043400 [plasma membrane], citrate transmembrane transporter activity
Where:
  CIT = citrate(3-)

Participating genes (10): SECCE1Rv1G0008040, SECCE1Rv1G0043400, SECCE3Rv1G0200750, SECCE3Rv1G0200760, SECCE5Rv1G0353400, SECCE5Rv1G0353420, SECCE6Rv1G0378040, SECCE6Rv1G0378160, SECCE7Rv1G0463760, SECCE7Rv1G0508140